Organism: Cardamine hirsuta
Source: MapMan bin assignment (PLAZA 5.0)

Transferase transferring one-carbon group (43):
CARHR071060, CARHR070320, CARHR035880, CARHR166480, CARHR018380, CARHR048350, CARHR114020, CARHR151170, CARHR062000, CARHR243460, CARHR265390, CARHR214640, CARHR235520, CARHR060700, CARHR230420, CARHR243470, CARHR058820, CARHR151180, CARHR021580, CARHR117200, CARHR099850, CARHR199430, CARHR032350, CARHR071040, CARHR183680,
CARHR048370, CARHR042980, CARHR015670, CARHR071050, CARHR129320, CARHR006410, CARHR103480, CARHR230430, CARHR077800, CARHR032320, CARHR051620, CARHR048360, CARHR266940, CARHR182550, CARHR266950, CARHR244810, CARHR172350, CARHR279850

Transferase transferring aldehyde or ketonic group (1):
CARHR012530

Acyltransferase (58):
CARHR002770, CARHR026700, CARHR026710, CARHR027100, CARHR072650, CARHR077500, CARHR113980, CARHR134190, CARHR134930, CARHR147030, CARHR153070, CARHR153080, CARHR153150, CARHR157550, CARHR157590, CARHR157950, CARHR159620, CARHR159640, CARHR159650, CARHR159670, CARHR159700, CARHR159720, CARHR159740, CARHR159750, CARHR174950,
CARHR181320, CARHR181400, CARHR185110, CARHR195640, CARHR195650, CARHR205330, CARHR210430, CARHR214620, CARHR219470, CARHR222040, CARHR222060, CARHR240470, CARHR254660, CARHR256740, CARHR262410, CARHR263260, CARHR263270, CARHR263290, CARHR263310, CARHR263320, CARHR263330, CARHR263340, CARHR263350, CARHR263360, CARHR263370,
CARHR263380, CARHR263610, CARHR271580, CARHR274860, CARHR274880, CARHR280490, CARHR280500, CARHR287030

Glycosyltransferase (140):
CARHR238180, CARHR131160, CARHR157390, CARHR022720, CARHR155030, CARHR113780, CARHR273040, CARHR123470, CARHR001020, CARHR271320, CARHR103890, CARHR031530, CARHR056330, CARHR289100, CARHR155150, CARHR105200, CARHR109290, CARHR123460, CARHR114240, CARHR225860, CARHR109170, CARHR010710, CARHR113800, CARHR199560, CARHR052200,
CARHR131130, CARHR235260, CARHR155160, CARHR005200, CARHR123100, CARHR155070, CARHR217750, CARHR194090, CARHR267220, CARHR163000, CARHR233270, CARHR052780, CARHR040580, CARHR289110, CARHR273070, CARHR056320, CARHR132740, CARHR233260, CARHR224490, CARHR222280, CARHR155110, CARHR163010, CARHR165810, CARHR144410, CARHR207340,
CARHR006960, CARHR131430, CARHR154970, CARHR109390, CARHR267210, CARHR106980, CARHR155090, CARHR271330, CARHR222270, CARHR022740, CARHR220150, CARHR245130, CARHR005030, CARHR113770, CARHR024270, CARHR085900, CARHR006020, CARHR131110, CARHR207360, CARHR006970, CARHR292850, CARHR114250, CARHR121510, CARHR022730, CARHR099720,
CARHR107160, CARHR214710, CARHR218520, CARHR207350, CARHR131180, CARHR131140, CARHR218500, CARHR271310, CARHR198490, CARHR006980, CARHR123050, CARHR155100, CARHR238190, CARHR235250, CARHR005520, CARHR131440, CARHR083360, CARHR001050, CARHR022710, CARHR015250, CARHR101330, CARHR125470, CARHR060670, CARHR222250, CARHR005010,
CARHR155130, CARHR288750, CARHR279730, CARHR131170, CARHR165800, CARHR238200, CARHR024360, CARHR279530, CARHR091730, CARHR292830, CARHR200560, CARHR155080, CARHR236640, CARHR207330, CARHR022750, CARHR120810, CARHR226680, CARHR113790, CARHR222260, CARHR211590, CARHR293320, CARHR246190, CARHR267150, CARHR011830, CARHR001040,
CARHR222360, CARHR220120, CARHR071720, CARHR097510, CARHR097770, CARHR251660, CARHR040610, CARHR131150, CARHR249220, CARHR132750, CARHR273050, CARHR155020, CARHR259150, CARHR125440, CARHR063430

Transferase transferring alkyl or aryl group, other than methyl group (13):
CARHR261810, CARHR120460, CARHR185660, CARHR217900, CARHR185650, CARHR192800, CARHR185640, CARHR184970, CARHR077680, CARHR098370, CARHR071740, CARHR171780, CARHR079220

Transferase transferring phosphorus-containing group (303):
CARHR000990 CARHR003540 CARHR007320 CARHR007330 CARHR007340 CARHR007350 CARHR011340 CARHR012860 CARHR018000 CARHR018520 CARHR019680 CARHR021660 CARHR023030 CARHR027890 CARHR029450 CARHR031800 CARHR038050 CARHR038460 CARHR039100 CARHR039620 CARHR040380 CARHR041940 CARHR041950 CARHR041960 CARHR041970
CARHR041980 CARHR041990 CARHR042000 CARHR042010 CARHR042030 CARHR042040 CARHR042420 CARHR043740 CARHR043750 CARHR050010 CARHR050370 CARHR050380 CARHR050790 CARHR050990 CARHR051060 CARHR051110 CARHR052310 CARHR052330 CARHR052420 CARHR054130 CARHR054170 CARHR055990 CARHR056080 CARHR056870 CARHR056880
CARHR056890 CARHR059070 CARHR059080 CARHR059090 CARHR059130 CARHR059140 CARHR059150 CARHR059160 CARHR059200 CARHR059230 CARHR059250 CARHR059260 CARHR059270 CARHR059310 CARHR059320 CARHR059360 CARHR062760 CARHR064000 CARHR066910 CARHR067620 CARHR072370 CARHR073210 CARHR075730 CARHR082720 CARHR083350
CARHR083590 CARHR091190 CARHR093110 CARHR100480 CARHR101020 CARHR101850 CARHR102140 CARHR102980 CARHR104520 CARHR104650 CARHR107040 CARHR108900 CARHR109280 CARHR109670 CARHR109680 CARHR109690 CARHR110520 CARHR111580 CARHR113110 CARHR114280 CARHR115850 CARHR115860 CARHR116140 CARHR116170 CARHR119010
CARHR119370 CARHR120070 CARHR120310 CARHR122140 CARHR122150 CARHR122160 CARHR122180 CARHR122190 CARHR122200 CARHR122220 CARHR122230 CARHR122240 CARHR124320 CARHR125490 CARHR125570 CARHR125580 CARHR126740 CARHR129550 CARHR130870 CARHR135700 CARHR136090 CARHR136230 CARHR137010 CARHR137020 CARHR137030
CARHR137370 CARHR137390 CARHR137670 CARHR137680 CARHR138020 CARHR139030 CARHR139750 CARHR140540 CARHR143970 CARHR146200 CARHR147320 CARHR149660 CARHR150420 CARHR150500 CARHR151540 CARHR151970 CARHR152670 CARHR154230 CARHR154240 CARHR154250 CARHR154480 CARHR154490 CARHR154540 CARHR154560 CARHR154780
CARHR154790 CARHR154800 CARHR154820 CARHR154830 CARHR154840 CARHR155720 CARHR156220 CARHR156240 CARHR159160 CARHR159460 CARHR160130 CARHR160230 CARHR161650 CARHR162880 CARHR163300 CARHR164950 CARHR165340 CARHR165420 CARHR166190 CARHR166250 CARHR166440 CARHR166920 CARHR167820 CARHR167840 CARHR167850
CARHR167860 CARHR167960 CARHR167970 CARHR167980 CARHR167990 CARHR168000 CARHR168010 CARHR168040 CARHR168060 CARHR168070 CARHR174660 CARHR177530 CARHR179300 CARHR179360 CARHR181960 CARHR182030 CARHR184390 CARHR184400 CARHR186080 CARHR187750 CARHR187760 CARHR190360 CARHR192330 CARHR192340 CARHR194490
CARHR194860 CARHR196260 CARHR196770 CARHR196780 CARHR196840 CARHR196850 CARHR200150 CARHR201030 CARHR201040 CARHR201830 CARHR201840 CARHR201860 CARHR201890 CARHR205530 CARHR205540 CARHR206000 CARHR214340 CARHR214350 CARHR214380 CARHR214400 CARHR214430 CARHR215420 CARHR216360 CARHR217580 CARHR218310
CARHR219840 CARHR227960 CARHR228010 CARHR228040 CARHR228050 CARHR228060 CARHR230360 CARHR230380 CARHR230410 CARHR230440 CARHR230490 CARHR230520 CARHR230550 CARHR230600 CARHR230610 CARHR230660 CARHR234190 CARHR234210 CARHR236910 CARHR237270 CARHR237280 CARHR237440 CARHR237470 CARHR241290 CARHR249150
CARHR249670 CARHR250630 CARHR250670 CARHR252980 CARHR253000 CARHR253350 CARHR254410 CARHR254860 CARHR254900 CARHR254930 CARHR254960 CARHR255000 CARHR257310 CARHR258600 CARHR258870 CARHR259510 CARHR259980 CARHR260770 CARHR262970 CARHR263420 CARHR263450 CARHR263820 CARHR263880 CARHR263900 CARHR263910
CARHR263940 CARHR263980 CARHR264000 CARHR271400 CARHR272350 CARHR272980 CARHR273130 CARHR273170 CARHR273200 CARHR273210 CARHR273220 CARHR273230 CARHR273240 CARHR273250 CARHR273700 CARHR273710 CARHR273720 CARHR274580 CARHR276500 CARHR279180 CARHR279190 CARHR283640 CARHR285030 CARHR285040 CARHR287710
CARHR287770 CARHR287860 CARHR289220

Transferase transferring sulfur-containing group (19):
CARHR135490, CARHR146140, CARHR049240, CARHR027650, CARHR233830, CARHR024520, CARHR146180, CARHR051490, CARHR027640, CARHR027660, CARHR146160, CARHR014040, CARHR014060, CARHR009210, CARHR038810, CARHR014030, CARHR233840, CARHR206140, CARHR204620

MapMan bin: Enzyme classification > EC_2 transferases
Identifier: 50.2
Parent bin: Enzyme classification
Child terms with annotated genes: Enzyme classification > EC_2 transferases > EC_2.1 transferase transferring one-carbon group (43); Enzyme classification > EC_2 transferases > EC_2.2 transferase transferring aldehyde or ketonic group (1); Enzyme classification > EC_2 transferases > EC_2.3 acyltransferase (58); Enzyme classification > EC_2 transferases > EC_2.4 glycosyltransferase (140); Enzyme classification > EC_2 transferases > EC_2.5 transferase transferring alkyl or aryl group, other than methyl group (13); Enzyme classification > EC_2 transferases > EC_2.7 transferase transferring phosphorus-containing group (303); Enzyme classification > EC_2 transferases > EC_2.8 transferase transferring sulfur-containing group (19)
